# Vitamin B6 Metabolism (SMP0509895)

Organism: Subdoligranulum variabile DSM 15176
Category: Metabolite Pathway / Metabolic
Propagated by homology from SMP0000910

## Summary
Vitamin B6 metabolism in bacteria involves the biosynthesis and utilization of various forms of Vitamin B6, primarily pyridoxal 5'-phosphate (PLP), the active form of the vitamin. Bacteria can synthesize Vitamin B6 through two main pathways: the de novo DXP-independent pathway (pyridoxal phosphate biosynthesis I) and the DXP-dependent pathway. In the de novo pathway, key enzymes like Pdx1 and Pdx2 convert intermediates into pyridoxine 5'-phosphate (PNP), which is then oxidized to PLP by the enzyme pyridoxine phosphate oxidase (PdxH). PLP acts as a cofactor for various enzymes involved in amino acid metabolism, including transaminases, decarboxylases, and racemases.Bacteria rely on PLP for critical cellular processes, including amino acid metabolism, stress response, and protection against oxidative damage.

## Reactions among these elements
1. 2-Amino-3-oxo-4-phosphonooxybutyrate + Hydrogen Ion => 2-Amino-3-phosphonopropionic acid + Carbon dioxide

## Genes in the diagram
SUBVAR_07172, nifJ

## Compounds and other labels in the diagram
1-Deoxy-D-xylulose 5-phosphate; 2-Amino-3-oxo-4-phosphonooxybutyrate; 2-Amino-3-phosphonopropionic acid; 2-Oxo-3-hydroxy-4-phosphobutanoic acid; 4-Phospho-D-erythronate; [PTS enzyme I]-L-histidine;  [PTS enzyme I]-Nπ-phospho-L-histidine; Adenosine diphosphate; Adenosine triphosphate; Ammonium; Carbon dioxide; D-Erythrose 4-phosphate; D-Glyceraldehyde 3-phosphate; Erythrose; Hydrogen Ion; Hydrogen peroxide; L-Glutamic acid; NAD; NADH; O-Phospho-4-hydroxy-L-threonine; Oxoglutaric acid; Oxygen; Phosphate; Pyridoxal; Pyridoxal 5'-phosphate; Pyridoxamine; Pyridoxamine 5'-phosphate; Pyridoxine; Pyridoxine 5'-phosphate; Pyruvic acid; Water